Organism: Arabidopsis thaliana
Source: MapMan bin assignment (Mercator4 X4, Ensembl Plants 39)

Genes assigned to this bin (1):
- NIC3 (nicotinamidase 3)

MapMan bin: Coenzyme metabolism > NAD/NADP biosynthesis > Preiss-Handler salvage pathway > nicotinamidase
Identifier: 7.9.2.1
Parent bin: Coenzyme metabolism > NAD/NADP biosynthesis > Preiss-Handler salvage pathway
